# Porphyrin metabolism - Corynebacterium camporealensis
KEGG pathway ccj00860
Organism: Corynebacterium camporealensis (Prokaryotes > Bacteria > Actinomycetota > Corynebacterium)
Projected from a reference pathway through KEGG orthologs, so not all of it need apply to this organism.
Class: Metabolism > Metabolism of cofactors and vitamins

Porphyrins are a group of chemical compounds with the backbone ring structure consisting of four linked pyrrole units. Metal complexes of porphyrins, as well as those of corrinoids with the one-carbon shorter ring structure, play important biological roles. They include iron-containing heme, magnesium-containing chlorophyll, nickel-containing coenzyme F430 and cobalt-containing cobamide (such as vitamin B12 coenzyme) as shown in this map.

## Heme biosynthesis, bacteria, glutamyl-tRNA => coproporphyrin III => heme (module M00926, complete in this genome)
Step 1: L-Glutamyl-tRNA(Glu) => (S)-4-Amino-5-oxopentanoate. L-Glutamyl-tRNA(Glu) + NADPH + H+ <=> (S)-4-Amino-5-oxopentanoate + tRNA(Glu) + NADP+ (R04109, EC 1.2.1.70). Catalysed by glutamyl-tRNA reductase: hemA (UL81_01315).
Step 2: (S)-4-Amino-5-oxopentanoate => 5-Aminolevulinate. 5-Aminolevulinate <=> (S)-4-Amino-5-oxopentanoate (R02272, EC 5.4.3.8). Catalysed by glutamate-1-semialdehyde 2,1-aminomutase: hemL (UL81_01370).
Step 3: 5-Aminolevulinate => Porphobilinogen. 2 5-Aminolevulinate <=> Porphobilinogen + 2 H2O (R00036, EC 4.2.1.24). Catalysed by porphobilinogen synthase: hemB (UL81_01330).
Step 4: Porphobilinogen => Hydroxymethylbilane. 4 Porphobilinogen + H2O <=> Hydroxymethylbilane + 4 Ammonia (R00084, EC 2.5.1.61). Catalysed by hydroxymethylbilane synthase: hemC (UL81_01320).
Step 5: Hydroxymethylbilane => Uroporphyrinogen III. Hydroxymethylbilane <=> Uroporphyrinogen III + H2O (R03165, EC 4.2.1.75). Catalysed by uroporphyrinogen III methyltransferase / synthase: UL81_01325.
Step 6: Uroporphyrinogen III => Coproporphyrinogen III. Uroporphyrinogen III <=> Coproporphyrinogen III + 4 CO2 (R03197, EC 4.1.1.37). Catalysed by uroporphyrinogen decarboxylase: hemE (UL81_01345).
Step 7: Coproporphyrinogen III => Coproporphyrin III. Coproporphyrinogen III + 3 Oxygen <=> Coproporphyrin III + 3 Hydrogen peroxide (R04178, EC 1.3.3.15). Catalysed by protoporphyrinogen/coproporphyrinogen III oxidase: hemG (UL81_01350).
Step 8: Coproporphyrin III => Fe-coproporphyrin III. Fe-coproporphyrin III + 2 H+ <=> Coproporphyrin III + Fe2+ (R11329, EC 4.99.1.9). Catalysed by protoporphyrin/coproporphyrin ferrochelatase: hemH (UL81_06125).
Step 9: Fe-coproporphyrin III => Heme. Fe-coproporphyrin III + 2 Hydrogen peroxide <=> Heme + 2 CO2 + 4 H2O (R11522, EC 1.3.98.5). Catalysed by hydrogen peroxide-dependent heme synthase: UL81_06770.

## Heme biosynthesis, plants and bacteria, glutamate => heme (module M00121, partly present)
Step 1: L-Glutamate => L-Glutamyl-tRNA(Glu). tRNA(Glu) + L-Glutamate + ATP <=> L-Glutamyl-tRNA(Glu) + Diphosphate + AMP (R05578, EC 6.1.1.17). Catalysed by glutamyl-tRNA synthetase: gluQ (UL81_00775), gltX (UL81_05345).
Step 2: L-Glutamyl-tRNA(Glu) => (S)-4-Amino-5-oxopentanoate. Reaction R04109 (hemA), as in step 1 of module M00926.
Step 3: (S)-4-Amino-5-oxopentanoate => 5-Aminolevulinate. Reaction R02272 (hemL), as in step 2 of module M00926.
Step 4: 5-Aminolevulinate => Porphobilinogen. Reaction R00036 (hemB), as in step 3 of module M00926.
Step 5: Porphobilinogen => Hydroxymethylbilane. Reaction R00084 (hemC), as in step 4 of module M00926.
Step 6: Hydroxymethylbilane => Uroporphyrinogen III. Reaction R03165 (UL81_01325), as in step 5 of module M00926.
Step 7: Uroporphyrinogen III => Coproporphyrinogen III. Reaction R03197 (hemE), as in step 6 of module M00926.
Step 8: Coproporphyrinogen III => Protoporphyrinogen IX. Reaction R03220 or R06895. No gene is listed for this step.
Step 9: Protoporphyrinogen IX => Protoporphyrin. Protoporphyrinogen IX + 3 Oxygen <=> Protoporphyrin + 3 Hydrogen peroxide (R03222, EC 1.3.3.4). Catalysed by protoporphyrinogen/coproporphyrinogen III oxidase: hemG.
Step 10: Protoporphyrin => Heme. Protoporphyrin + Fe2+ <=> Heme + 2 H+ (R00310, EC 4.98.1.1). Catalysed by protoporphyrin/coproporphyrin ferrochelatase: hemH.

## Further reactions
- Uroporphyrinogen III => Precorrin 2. 2 S-Adenosyl-L-methionine + Uroporphyrinogen III <=> 2 S-Adenosyl-L-homocysteine + Precorrin 2 (R03194, EC 2.1.1.107). Catalysed by uroporphyrin-III C-methyltransferase: cobA (UL81_03110); uroporphyrinogen III methyltransferase / synthase: UL81_01325.
- Precorrin 3A => Precorrin 3B. Precorrin 3A + Oxygen + NADH + H+ <=> Precorrin 3B + NAD+ + H2O (R05217, EC 1.14.13.83). Catalysed by precorrin-3B synthase: UL81_05950.
- Dimethylbenzimidazole => N1-(5-Phospho-alpha-D-ribosyl)-5,6-dimethylbenzimidazole. Nicotinate D-ribonucleotide + Dimethylbenzimidazole <=> Nicotinate + N1-(5-Phospho-alpha-D-ribosyl)-5,6-dimethylbenzimidazole + H+ (R04148, EC 2.4.2.21). Catalysed by nicotinate-nucleotide--dimethylbenzimidazole phosphoribosyltransferase: cobT (UL81_07990).
- N1-(5-Phospho-alpha-D-ribosyl)-5,6-dimethylbenzimidazole => alpha-Ribazole. N1-(5-Phospho-alpha-D-ribosyl)-5,6-dimethylbenzimidazole + H2O <=> alpha-Ribazole + Orthophosphate (R04594, EC 3.1.3.73). Catalysed by ribonuclease H / adenosylcobalamin/alpha-ribazole phosphatase: UL81_08255.
- Uroporphyrinogen I => Coproporphyrinogen I. Uroporphyrinogen I <=> Coproporphyrinogen I + 4 CO2 (R04972, EC 4.1.1.37). Catalysed by uroporphyrinogen decarboxylase: hemE.
- Fe2+ => Fe3+. Oxygen + 4 Fe2+ + 4 H+ <=> 4 Fe3+ + 2 H2O (R00078, EC 1.16.3.1). Catalysed by multicopper oxidase: mco (UL81_00305).
- Heme => Heme O. Heme + H2O + trans,trans-Farnesyl diphosphate <=> Heme O + Diphosphate (R07411, EC 2.5.1.141). Catalysed by heme o synthase: ctaB (UL81_06250).
- Heme O => Heme A. Heme O + H2O + 2 Acceptor <=> Heme A + 2 Reduced acceptor (R07412, EC 1.17.99.9). Catalysed by heme a synthase: UL81_06240.

## Compounds on the reference map, across all species
L-Glutamate; Heme; Glycine; L-Threonine; Cobamide coenzyme; 5-Aminolevulinate; Bilirubin; Biliverdin; Cytochrome c; Cob(II)alamin; Siroheme; Cob(I)alamin; Porphobilinogen; Aquacob(III)alamin; Hydroxymethylbilane; Uroporphyrinogen III; Protoporphyrinogen IX; Hemoglobin; Chlorophyllide; Protoporphyrin; Precorrin 2; Uroporphyrin III; 4,5-Dioxopentanoate; Cyanocobalamin; Protochlorophyllide; L-Glutamyl-tRNA(Glu); Transferrin[Fe(II)]2; Dimethylbenzimidazole; Transferrin[Fe(III)]2; (R)-1-Aminopropan-2-ol; Coproporphyrinogen III; Aminoimidazole ribotide; Magnesium protoporphyrin; (S)-4-Amino-5-oxopentanoate; D-1-Aminopropan-2-ol O-phosphate; Magnesium protoporphyrin monomethyl ester; N1-(5-Phospho-alpha-D-ribosyl)-5,6-dimethylbenzimidazole; Chlorophyll a; Chlorophyll b; Uroporphyrinogen I; Uroporphyrin I; Coproporphyrinogen I; Coproporphyrin I; Coproporphyrin III; Precorrin 3A; Cobyrinate; Cobinamide; alpha-Ribazole; Coenzyme F430; Sirohydrochlorin; Apoferritin; Apotransferrin; Oxyhemoglobin; Myoglobin; Cytochrome a; Catalase; Peroxidase; (3Z)-Phycocyanobilin; Bilirubin beta-diglucuronide; L-Urobilinogen; I-Urobilinogen; D-Urobilinogen; L-Urobilin; Urobilin; D-Urobilin; Pheophytin a; Bacteriopheophytin; (3Z)-Phycoerythrobilin; (3Z)-Phytochromobilin; Precorrin 6Y; Precorrin 6X; Hydrogenobyrinate; Precorrin 3B; Precorrin 4; Precorrin 8X; Precorrin 5; Hydrogenobyrinate a,c diamide; Cob(II)yrinate a,c diamide; Cob(I)yrinate a,c diamide; Adenosyl cobyrinate a,c diamide; Adenosyl cobyrinate hexaamide; Adenosyl cobinamide; Adenosyl cobinamide phosphate; Adenosine-GDP-cobinamide; Bacteriochlorophyll a; Bacteriochlorophyll b; Cobalt-sirohydrochlorin; Cobalt-precorrin 4; Cobalt-precorrin 6; Cobalt-dihydro-precorrin 6; Cobalt-precorrin 8; 15,16-Dihydrobiliverdin; 13(1)-Hydroxy-magnesium-protoporphyrin IX 13-monomethyl ester; 13(1)-Oxo-magnesium-protoporphyrin IX 13-monomethyl ester; Divinylprotochlorophyllide; Divinyl chlorophyllide a; Divinylchlorophyll a; Zn-Bacteriochlorophyll a; L-Threonine O-3-phosphate; Fe2+; Fe3+; Heme A; Heme O; Cobalt-precorrin 5A; Cobalt-precorrin 5B; Cobalt-precorrin 7; 7(1)-Hydroxychlorophyllide a; Chlorophyllide b; Cobalt-factor III; Pheophorbide a; Red chlorophyll catabolite; Pyropheophorbide a; Primary fluorescent chlorophyll catabolite; 7(1)-Hydroxychlorophyll a; 3-Vinylbacteriochlorophyllide a; 3-Hydroxyethylbacteriochlorophyllide a; 3-Hydroxyethylchlorophyllide a; Bacteriochlorophyllide a; Bacteriochlorophyllide b; 8-Ethyl-12-methyl-3-vinylbacteriochlorophyllide d; Bacteriochlorophyllide d; Bacteriochlorophyllide c; Bacteriochlorophyll d; Bacteriochlorophyll c; Ferritin; 5-Oxo-delta-bilirubin; Geranylgeranyl bacteriochlorophyllide a; Fe-coproporphyrin III; 8,12-Diethyl-3-vinylbacteriochlorophyllide d; 12-Ethyl-8-propyl-3-vinylbacteriochlorophyllide d; 12-Ethyl-8-isobutyl-3-vinylbacteriochlorophyllide d; 8-Ethyl-12-methylbacteriochlorophyllide d; 8,12-Diethylbacteriochlorophyllide d; 12-Ethyl-8-propylbacteriochlorophyllide d; 12-Ethyl-8-isobutylbacteriochlorophyllide d; Geranylgeranyl bacteriochlorophyllide b; Nickel-sirohydrochlorin; Nickel-sirohydrochlorin a,c-diamide; 15,17(3)-Seco-F430-17(3)-acid; Bacteriochlorophyllide e; Biliverdin-IX-delta; Biliverdin-IX-beta; 5-Hydroxybenzimidazole; 12,18-Didecarboxysiroheme; Dihydro-heme d1; Heme d1; 5-Methoxybenzimidazole; 5-Methoxy-6-methylbenzimidazole

## Modules complete in this genome
- Heme biosynthesis, bacteria, glutamyl-tRNA => coproporphyrin III => heme (M00926)

## Related pathways
- Purine metabolism; Alanine, aspartate and glutamate metabolism; Glycine, serine and threonine metabolism; Riboflavin metabolism
